L-methionine biosynthesis via de novo pathway in Opisthorchis viverrini

Class: Amino-acid biosynthesis. Proteins placed by automatic annotation (unreviewed entries).

Other members. Genes: T265_03311 (A0A074ZT29)
